AGORA2 Dorea longicatena ERR2230069: Lysine metabolism
Organism: Dorea longicatena ERR2230069
4 reactions and 4 genes.

1. L,L-diaminopimelate aminotransferase, EC 2.6.1.83
   LL-2,6-Diaminoheptanedioate + 2-Oxoglutarate ⇌ L-glutamate + H2O + H+ + 2,3,4,5-Tetrahydrodipicolinate  (cytosol)
   Genes: ERR2230069.contigs.RAST.CDS.2902

2. diaminopimelate epimerase, EC 5.1.1.7
   LL-2,6-Diaminoheptanedioate ⇌ meso-2,6-Diaminoheptanedioate  (cytosol)
   Genes: ERR2230069.contigs.RAST.CDS.2903 or ERR2230069.contigs.RAST.CDS.417

3. diaminopimelate decarboxylase, EC 4.1.1.20
   meso-2,6-Diaminoheptanedioate + H+ → CO2 + L-lysine  (cytosol)
   Genes: ERR2230069.contigs.RAST.CDS.1871

4. L-2-Amino-6-oxopimelate conversion to 2,3,4,5-Tetrahydrodipicolinate (spontaneous)
   L-2-Amino-6-oxopimelate → H2O + H+ + 2,3,4,5-Tetrahydrodipicolinate  (cytosol)